# Teichoic acid biosynthesis - Leptospirillum ferriphilum ML-04
KEGG pathway lfi00552
Organism: Leptospirillum ferriphilum ML-04 (Prokaryotes > Bacteria > Nitrospirota > Leptospirillum)
Genes are placed on KEGG's reference pathway by orthology. The organism may not use every step.
Class: Metabolism > Glycan biosynthesis and metabolism

[Reactions]
  di-trans,poly-cis-Undecaprenyl diphosphate => di-trans,poly-cis-Undecaprenyl phosphate. di-trans,poly-cis-Undecaprenyl diphosphate + H2O <=> di-trans,poly-cis-Undecaprenyl phosphate + Orthophosphate (R05627, EC 3.6.1.27). Catalysed by undecaprenyl-diphosphatase: LFML04_2145.
  UDP-D-glucose + 1,2-Diacyl-sn-glycerol => beta-Glc-DAG. UDP-D-glucose + 1,2-Diacyl-sn-glycerol <=> UDP + beta-Glc-DAG (R12898, EC 2.4.1.315). Catalysed by processive 1,2-diacylglycerol beta-glucosyltransferase: LFML04_0099.
  UDP-D-glucose + beta-Glc-DAG => Glc2-DAG. UDP-D-glucose + beta-Glc-DAG <=> UDP + Glc2-DAG (R12899, EC 2.4.1.315). Catalysed by processive 1,2-diacylglycerol beta-glucosyltransferase: LFML04_0099.
